L-arginine degradation via ADI pathway in Sporanaerobacter acetigenes DSM 13106

Class: Amino-acid degradation. Proteins placed by automatic annotation (unreviewed entries).

Sub-pathway: carbamoyl phosphate from L-arginine
Step 1 of 2: arginine deiminase (EC 3.5.3.6). Genes: arcA (SAMN02745180_00763, A0A1M5UTE2)
  L-arginine + H2O = L-citrulline + NH4(+) [RHEA:19597]
